L-leucine biosynthesis in Vibrio anguillarum

Class: Amino-acid biosynthesis. Proteins placed by automatic annotation (unreviewed entries).

Sub-pathway: L-leucine from 3-methyl-2-oxobutanoate
Step 1 of 4: 2-isopropylmalate synthase (EC 2.3.3.13). Genes: leuA (DYL72_05030, A0A191W6F0)
  3-methyl-2-oxobutanoate + acetyl-CoA + H2O = (2S)-2-isopropylmalate + CoA + H(+) [RHEA:21524]
Step 2 of 4: 3-isopropylmalate dehydratase (EC 4.2.1.33). Genes: leuD (DYL72_05045, A0A241PH30), leuC (DYL72_05040, A0A289GEG5)
  (2R,3S)-3-isopropylmalate = (2S)-2-isopropylmalate [RHEA:32287]
Step 3 of 4: 3-isopropylmalate dehydrogenase (EC 1.1.1.85). Genes: leuB (DYL72_05035, A0A241PT58)
  (2R,3S)-3-isopropylmalate + NAD(+) = 4-methyl-2-oxopentanoate + CO2 + NADH [RHEA:32271]
Step 4 of 4: branched-chain-amino-acid transaminase (EC 2.6.1.42). Genes: ilvE (DYL72_07320, A0A191W0H2)
  L-valine + 2-oxoglutarate = 3-methyl-2-oxobutanoate + L-glutamate [RHEA:24813]
  L-isoleucine + 2-oxoglutarate = (S)-3-methyl-2-oxopentanoate + L-glutamate [RHEA:24801]
  L-leucine + 2-oxoglutarate = 4-methyl-2-oxopentanoate + L-glutamate [RHEA:18321]
